A KEGG organism pathway
Organism: Temnothorax americanus (Eukaryotes > Animals > Insects > Hymenoptera)
The steps and any description are KEGG's general ones. This genome's genes are matched to them by orthology.
Only part of this genome's gene assignments is listed here.

Genes
Fas2 (143907409): neural cell adhesion molecule [K06491]

Name of this pathway: Virion - Ebolavirus, Lyssavirus and Morbillivirus - Temnothorax americanus
KEGG pathway tame03265
Class: Genetic Information Processing > Information processing in viruses
